Disease: hydrolethalus syndrome 2
Species: Mus musculus
Database: Rat Genome Database disease ontology annotations
Description: A hydrolethalus syndrome that has material basis in homozygous or compound heterozygous mutation in the KIF7 gene on chromosome 15q26.1.
Identifier: DOID:0111356
Synonyms: HLS2
Parent terms: is a hydrolethalus syndrome
Evidence codes: ISO sequence orthology

Genes annotated directly (1):
- Kif7 (kinesin family member 7): ISO from OMIM; ISO from ClinVar PMID:16199547
